# Psychrobacillus glaciei PB01

Carbohydrate-active enzymes of this genome, by CAZy family (locus or protein name [GenBank protein]).
Taxonomy ID: 2283160
Lineage: cellular organisms; Bacteria; Bacillati; Bacillota; Bacilli; Caryophanales; Bacillaceae; Psychrobacillus
Glycoside Hydrolases (GH) in 15 proteins; GlycosylTransferases (GT) in 30 proteins; Carbohydrate Esterases (CE) in 7 proteins; Carbohydrate-Binding Modules (CBM) in 15 proteins

GH1
  PB01_19215 [QFG00756.1]
GH3
  PB01_18425 [QFG00607.1]
GH13
  PB01_04995 [QFF98227.1]
  PB01_18955 [QFG00707.1]
  PB01_18985 [QFG00713.1]
GH23
  PB01_05145 [QFF98252.1]
GH43+CBM91
  PB01_01535 [QFF97599.1]
GH65
  PB01_10105 [QFF99154.1]
  PB01_10070 [QFF99147.1]
GH170
  PB01_04145 [QFF98072.1]
GH176
  PB01_17655 [QFG00481.1]
GHnc
  PB01_09795 [QFF99099.1]
  PB01_14690 [QFF99969.1]
GT2
  PB01_03700 [QFF97992.1]
  PB01_14115 [QFF99868.1]
  PB01_16265 [QFG01221.1]
  PB01_16385 [QFG01222.1]
  PB01_16915 [QFG00353.1]
  PB01_14095 (fragment) [QFF99864.1]
  PB01_16895 (fragment) [QFG01227.1]
  PB01_14090 (fragment) [QFF99863.1]
  PB01_14100 [QFF99865.1]
GT2+GTnc
  PB01_03655 [QFG01088.1]
GT4
  PB01_03880 [QFF98024.1]
  PB01_03875 [QFF98023.1]
  PB01_03855 [QFF98019.1]
  PB01_04660 [QFF98167.1]
  PB01_04670 [QFF98169.1]
  PB01_07700 (BshA) [QFF98724.1]
  PB01_14085 [QFF99862.1]
  PB01_18785 [QFG00675.1]
GT28
  PB01_08820 [QFF98923.1]
GT32
  PB01_14110 [QFF99867.1]
GT51
  PB01_03150 [QFF97891.1]
  PB01_13230 [QFF99722.1]
  PB01_07765 [QFF98737.1]
  PB01_13760 [QFF99802.1]
GT119
  PB01_05610 [QFF98339.1]
  PB01_05825 [QFF98378.1]
  PB01_17950 [QFG00519.1]
GT132
  PB01_04650 [QFF98166.1]
GTnc
  PB01_02860 [QFF97837.1]
CE4
  PB01_02640 [QFF97798.1]
  PB01_02520 [QFF97776.1]
  PB01_06085 [QFF98429.1]
  PB01_15960 [QFG00186.1]
CE9
  PB01_04110 (fragment) [QFF98066.1]
  PB01_04115 (fragment) [QFF98067.1]
  PB01_16970 (NagA) [QFG00361.1]
CBM32+CBM32+CBM51+CBM51
  PB01_06240 [QFF98457.1]
CBM50
  PB01_00725 [QFF97453.1]
  PB01_07205 [QFF98636.1]
  PB01_07445 [QFF98680.1]
  PB01_04810 [QFF98195.1]
  PB01_20705 [QFG01279.1]
  PB01_16275 [QFG00239.1]
  PB01_17545 [QFG01238.1]
CBM50+CBM50
  PB01_01700 [QFF97623.1]
CBM50+CBM50+CBM50+CBM50
  PB01_06270 [QFF98463.1]
CBM50+CBM50+GH18
  PB01_01730 [QFF97629.1]
CBM50+GH18
  PB01_00095 [QFF97360.1]
CBM66
  PB01_14050 [QFF99857.1]